# RNA processing > pre-mRNA splicing > U2-type-intron-specific major spliceosome > U2 small nuclear ribonucleoprotein particle (snRNP) > splicing factor 3B complex > component SF3B5

Organism: Hordeum vulgare
Source: MapMan bin assignment (PLAZA 5.0)

Genes assigned to this bin (2):
- Horvu_MOREX_1H01G505100
- Horvu_MOREX_1H01G531900

Identifier: 16.2.1.2.4.5
Parent bin: RNA processing > pre-mRNA splicing > U2-type-intron-specific major spliceosome > U2 small nuclear ribonucleoprotein particle (snRNP) > splicing factor 3B complex
